Base excision repair - Microbacter sp. GSS18
KEGG pathway mica03410
Organism: Microbacter sp. GSS18 (Prokaryotes > Bacteria > Bacteroidota > Microbacter)
Genes are placed on KEGG's reference pathway by orthology. The organism may not use every step.
Class: Genetic Information Processing > Replication and repair

[Genes]
P0L94_08590: uracil-DNA glycosylase [K03648; EC 3.2.2.27]
P0L94_07495: A/G-specific adenine glycosylase [K03575; EC 3.2.2.31]
P0L94_13685: DNA-3-methyladenine glycosylase [K03652; EC 3.2.2.21]
P0L94_02735: DNA-formamidopyrimidine glycosylase family protein [K10563; EC 3.2.2.23, 4.2.99.18]
mutM (P0L94_03795): bifunctional DNA-formamidopyrimidine glycosylase/DNA-(apurinic or apyrimidinic site) lyase [K10563; EC 3.2.2.23, 4.2.99.18]
P0L94_09320: DNA-formamidopyrimidine glycosylase family protein [K10563; EC 3.2.2.23, 4.2.99.18]
P0L94_04205: DNA-formamidopyrimidine glycosylase family protein [K05522; EC 3.2.2.-, 4.2.99.18]
P0L94_10955: DNA-formamidopyrimidine glycosylase family protein [K05522; EC 3.2.2.-, 4.2.99.18]
P0L94_09665: Ada metal-binding domain-containing protein [K13529; EC 3.2.2.21]
P0L94_15160: DNA-3-methyladenine glycosylase I [K01246; EC 3.2.2.20]
P0L94_09285: exodeoxyribonuclease III [K01142; EC 3.1.11.2]
P0L94_13355: exodeoxyribonuclease III [K01142; EC 3.1.11.2]
polA (P0L94_05355): DNA polymerase I [K02335; EC 2.7.7.7]
ligA (P0L94_04045): NAD-dependent DNA ligase LigA [K01972; EC 6.5.1.2]
